Pyrimidine metabolism - Chrysemys picta (western painted turtle)
KEGG pathway cpic00240
Organism: Chrysemys picta (western painted turtle) (Eukaryotes > Animals > Reptiles > Testudines)
The steps and any description are KEGG's general ones. This genome's genes are matched to them by orthology.
Class: Metabolism > Nucleotide metabolism

Pyrimidine degradation, uracil => beta-alanine, thymine => 3-aminoisobutanoate (module M00046, complete in this genome):
Step 1: Uracil <=> 5,6-Dihydrouracil. 5,6-Dihydrouracil + NADP+ <=> Uracil + NADPH + H+ (R00978, EC 1.3.1.2). Catalysed by dihydropyrimidine dehydrogenase (NADP+): DPYD (101944618).
Step 2: 5,6-Dihydrouracil <=> 3-Ureidopropionate. 5,6-Dihydrouracil + H2O <=> 3-Ureidopropionate (R02269, EC 3.5.2.2). Catalysed by dihydropyrimidinase: DPYS (101943145).
Step 3: 3-Ureidopropionate => beta-Alanine. 3-Ureidopropionate + H2O <=> beta-Alanine + CO2 + Ammonia (R00905, EC 3.5.1.6). Catalysed by beta-ureidopropionase: UPB1 (101943174).
Step 4: New starting compound: Thymine <=> (R)-5,6-Dihydrothymine. (R)-5,6-Dihydrothymine + NADP+ <=> Thymine + NADPH + H+ (R01415, EC 1.3.1.2). Catalysed by dihydropyrimidine dehydrogenase (NADP+): DPYD.
Step 5: (R)-5,6-Dihydrothymine <=> (R)-3-Ureidoisobutyrate. (R)-5,6-Dihydrothymine + H2O <=> (R)-3-Ureidoisobutyrate (R03055, EC 3.5.2.2). Catalysed by dihydropyrimidinase: DPYS.
Step 6: (R)-3-Ureidoisobutyrate => (R)-3-Amino-2-methylpropanoate. (R)-3-Ureidoisobutyrate + H2O <=> (R)-3-Amino-2-methylpropanoate + CO2 + Ammonia (R04666, EC 3.5.1.6). Catalysed by beta-ureidopropionase: UPB1.

Pyrimidine deoxyribonucleotide biosynthesis, UDP => dTTP (module M00938, complete in this genome):
Step 1: UDP => dUDP. dUDP + Thioredoxin disulfide + H2O <=> Thioredoxin + UDP (R02018, EC 1.17.4.1). Catalysed by ribonucleoside-diphosphate reductase subunit M1: RRM1 (101944456); ribonucleoside-diphosphate reductase subunit M2: RRM2B (101930869), RRM2 (101935883).
Step 2: dUDP <=> dUTP. ATP + dUDP <=> ADP + dUTP (R02331, EC 2.7.4.6). Catalysed by nucleoside-diphosphate kinase: NME7 (101938019), NME6 (101940607), NME3 (101944293), 101950541, NME1 (101950819), NME4 (101951702); adenylate/nucleoside-diphosphate kinase: AK9 (101933481).
Step 3: dUTP => dUMP. dUTP + H2O <=> dUMP + Diphosphate (R02100, EC 3.6.1.23). Catalysed by dUTP diphosphatase: DUT (101947967).
Step 4: dUMP => dTMP. dUMP + 5,10-Methylenetetrahydrofolate <=> Dihydrofolate + dTMP (R02101, EC 2.1.1.45). Catalysed by thymidylate synthase: TYMS (101951532).
Step 5: dTMP => dTDP. ATP + dTMP <=> ADP + dTDP (R02094, EC 2.7.4.9). Catalysed by dTMP kinase: DTYMK (101951523).
Step 6: dTDP <=> dTTP. ATP + dTDP <=> ADP + dTTP (R02093, EC 2.7.4.6). Catalysed by nucleoside-diphosphate kinase: NME7, NME6, NME3, 101950541, NME1, NME4; adenylate/nucleoside-diphosphate kinase: AK9.

Pyrimidine ribonucleotide biosynthesis, UMP => UDP/UTP,CDP/CTP (module M00052, complete in this genome):
Step 1: UMP <=> UDP. ATP + UMP <=> ADP + UDP (R00158, EC 2.7.4.14). Catalysed by UMP-CMP kinase: CMPK1 (101953283); UMP-CMP kinase 2, mitochondrial: CMPK2 (101944522).
Step 2: UDP <=> UTP. ATP + UDP <=> ADP + UTP (R00156, EC 2.7.4.6). Catalysed by nucleoside-diphosphate kinase: NME7, NME6, NME3, 101950541, NME1, NME4; adenylate/nucleoside-diphosphate kinase: AK9.
Step 3: UTP => CTP. ATP + UTP + Ammonia <=> ADP + Orthophosphate + CTP (R00571, EC 6.3.4.2). Catalysed by CTP synthase: CTPS1 (101937328), CTPS2 (101940986). Alternatively: ATP + UTP + L-Glutamine + H2O <=> ADP + Orthophosphate + CTP + L-Glutamate (R00573, EC 6.3.4.2). Catalysed by CTP synthase: CTPS1, CTPS2.
Step 4: CTP <=> CDP. ATP + CDP <=> ADP + CTP (R00570, EC 2.7.4.6). Catalysed by nucleoside-diphosphate kinase: NME7, NME6, NME3, 101950541, NME1, NME4; adenylate/nucleoside-diphosphate kinase: AK9.

Deoxyribonucleotide biosynthesis, ADP/GDP/CDP/UDP => dATP/dGTP/dCTP/dUTP (module M00053, complete in this genome):
Step 1: ADP => dADP. dADP + Thioredoxin disulfide + H2O <=> Thioredoxin + ADP (R02017, EC 1.17.4.1). Catalysed by ribonucleoside-diphosphate reductase subunit M1: RRM1; ribonucleoside-diphosphate reductase subunit M2: RRM2B, RRM2.
Step 2: dADP => dATP. ATP + dADP <=> ADP + dATP (R01137, EC 2.7.4.6). Catalysed by nucleoside-diphosphate kinase: NME7, NME6, NME3, 101950541, NME1, NME4; adenylate/nucleoside-diphosphate kinase: AK9.
Step 3: New starting compound: GDP => dGDP. dGDP + Thioredoxin disulfide + H2O <=> GDP + Thioredoxin (R02019, EC 1.17.4.1). Catalysed by ribonucleoside-diphosphate reductase subunit M1: RRM1; ribonucleoside-diphosphate reductase subunit M2: RRM2B, RRM2.
Step 4: dGDP => dGTP. ATP + dGDP <=> ADP + dGTP (R01857, EC 2.7.4.6). Catalysed by nucleoside-diphosphate kinase: NME7, NME6, NME3, 101950541, NME1, NME4; adenylate/nucleoside-diphosphate kinase: AK9.
Step 5: New starting compound: CDP => dCDP. dCDP + Thioredoxin disulfide + H2O <=> Thioredoxin + CDP (R02024, EC 1.17.4.1). Catalysed by ribonucleoside-diphosphate reductase subunit M1: RRM1; ribonucleoside-diphosphate reductase subunit M2: RRM2B, RRM2.
Step 6: dCDP <=> dCTP. ATP + dCDP <=> ADP + dCTP (R02326, EC 2.7.4.6). Catalysed by nucleoside-diphosphate kinase: NME7, NME6, NME3, 101950541, NME1, NME4; adenylate/nucleoside-diphosphate kinase: AK9.
Step 7: New starting compound: UDP => dUDP. Reaction R02018 (RRM1, RRM2B, RRM2), as in step 1 of module M00938.
Step 8: dUDP <=> dUTP. Reaction R02331 (NME7, NME6, NME3, 101950541, NME1, NME4, AK9), as in step 2 of module M00938.

De novo pyrimidine biosynthesis, glutamine (+ PRPP) => UMP (module M00051, partly present):
Step 1: L-Glutamine => Carbamoyl phosphate. 2 ATP + L-Glutamine + HCO3- + H2O <=> 2 ADP + Orthophosphate + L-Glutamate + Carbamoyl phosphate (R00575, EC 6.3.5.5). Catalysed by carbamoyl-phosphate synthase / aspartate carbamoyltransferase / dihydroorotase: CAD (101931696).
Step 2: Carbamoyl phosphate => N-Carbamoyl-L-aspartate. Carbamoyl phosphate + L-Aspartate <=> Orthophosphate + N-Carbamoyl-L-aspartate (R01397, EC 2.1.3.2). Catalysed by carbamoyl-phosphate synthase / aspartate carbamoyltransferase / dihydroorotase: CAD.
Step 3: N-Carbamoyl-L-aspartate <=> (S)-Dihydroorotate. (S)-Dihydroorotate + H2O <=> N-Carbamoyl-L-aspartate (R01993, EC 3.5.2.3). Catalysed by carbamoyl-phosphate synthase / aspartate carbamoyltransferase / dihydroorotase: CAD.
Step 4: (S)-Dihydroorotate <=> Orotate. (S)-Dihydroorotate + Quinone <=> Orotate + Hydroquinone (R01868, EC 1.3.5.2). Catalysed by dihydroorotate dehydrogenase: DHODH (101945701).
Step 5: Orotate + 5-Phospho-alpha-D-ribose 1-diphosphate <=> Orotidine 5'-phosphate. Orotidine 5'-phosphate + Diphosphate <=> Orotate + 5-Phospho-alpha-D-ribose 1-diphosphate (R01870, EC 2.4.2.10). Catalysed by uridine monophosphate synthetase: UMPS (101952256).
Step 6: Orotidine 5'-phosphate => UMP. Orotidine 5'-phosphate <=> UMP + CO2 (R00965, EC 4.1.1.23). Catalysed by uridine monophosphate synthetase: UMPS.

Further reactions:
- UMP => Uridine. UMP + H2O <=> Uridine + Orthophosphate (R00963, EC 3.1.3.5). Catalysed by 5'-nucleotidase: NT5M (101931092), 101931885, NT5C (101933708), NT5C2 (101934350), NT5C1B (101941932), NT5C1A (101947611), NT5DC4 (101950144), 101953472; 5'-nucleotidase: NT5E (101939663).
- Uridine => UMP. ATP + Uridine <=> ADP + UMP (R00964, EC 2.7.1.48). Catalysed by uridine kinase: UCK1 (101931198), UCK2 (101932370), 101939164, UCKL1 (101947254).
- Uracil <=> Pseudouridine 5'-phosphate. Uracil + D-Ribose 5-phosphate <=> Pseudouridine 5'-phosphate + H2O (R01055, EC 4.2.1.70). Catalysed by pseudouridylate synthase / pseudouridine kinase: 101947688.
- Uridine => UMP. UTP + Uridine <=> UDP + UMP (R00967). Catalysed by uridine kinase: UCK1, UCK2, 101939164, UCKL1.
- Uridine => UMP. GTP + Uridine <=> GDP + UMP (R00968, EC 2.7.1.48). Catalysed by uridine kinase: UCK1, UCK2, 101939164, UCKL1.
- Uridine => UMP. ITP + Uridine <=> IDP + UMP (R00970). Catalysed by uridine kinase: UCK1, UCK2, 101939164, UCKL1.
- Uridine <=> Uracil. Uridine + Orthophosphate <=> Uracil + alpha-D-Ribose 1-phosphate (R01876, EC 2.4.2.3). Catalysed by uridine phosphorylase: UPP1 (101943235), UPP2 (101948879).
- Uridine => UMP. dGTP + Uridine <=> dGDP + UMP (R01880). Catalysed by uridine kinase: UCK1, UCK2, 101939164, UCKL1.
- Uridine => UMP. dTTP + Uridine <=> dTDP + UMP (R02097). Catalysed by uridine kinase: UCK1, UCK2, 101939164, UCKL1.
- Uridine => UMP. dCTP + Uridine <=> dCDP + UMP (R02327). Catalysed by uridine kinase: UCK1, UCK2, 101939164, UCKL1.
- Uridine => UMP. dUTP + Uridine <=> dUDP + UMP (R02332). Catalysed by uridine kinase: UCK1, UCK2, 101939164, UCKL1.
- UDP => UMP. UDP + H2O <=> UMP + Orthophosphate (R00155, EC 3.6.1.5, 3.6.1.6). Catalysed by apyrase: 101944035, 101946123, ENTPD8 (101946406), ENTPD1 (101948660), ENTPD3 (101952167); ectonucleoside triphosphate diphosphohydrolase 5/6: ENTPD6 (101938561), ENTPD5 (101951614); soluble calcium-activated nucleotidase 1: CANT1 (101936718); ectonucleoside triphosphate diphosphohydrolase 4: ENTPD4 (101947170).
- dUMP => dUDP. ATP + dUMP <=> ADP + dUDP (R02098, EC 2.7.4.9). Catalysed by dTMP kinase: DTYMK.
- dUMP => Deoxyuridine. dUMP + H2O <=> Deoxyuridine + Orthophosphate (R02102, EC 3.1.3.5, 3.1.3.89). Catalysed by 5'-nucleotidase: NT5M, 101931885, NT5C, NT5C2, NT5C1B, NT5C1A, NT5DC4, 101953472; 5'-deoxynucleotidase: HDDC2 (101935485); 5'-nucleotidase: NT5E.
- Deoxyuridine => dUMP. ATP + Deoxyuridine <=> ADP + dUMP (R02099, EC 2.7.1.21). Catalysed by thymidine kinase: TK1 (101930960), TK2 (101954148).
- Deoxyuridine <=> Uracil. Deoxyuridine + Orthophosphate <=> Uracil + 2-Deoxy-D-ribose 1-phosphate (R02484, EC 2.4.2.3, 2.4.2.4). Catalysed by uridine phosphorylase: UPP1, UPP2; thymidine phosphorylase: TYMP (101950024).
- dTMP => Thymidine. dTMP + H2O <=> Thymidine + Orthophosphate (R01569, EC 3.1.3.5, 3.1.3.89). Catalysed by 5'-nucleotidase: NT5M, 101931885, NT5C, NT5C2, NT5C1B, NT5C1A, NT5DC4, 101953472; 5'-deoxynucleotidase: HDDC2; 5'-nucleotidase: NT5E.
- Thymidine => dTMP. ATP + Thymidine <=> ADP + dTMP (R01567, EC 2.7.1.21). Catalysed by thymidine kinase: TK1, TK2.
- Thymidine <=> Thymine + 2-Deoxy-D-ribose 1-phosphate. Thymidine + Orthophosphate <=> Thymine + 2-Deoxy-D-ribose 1-phosphate (R01570, EC 2.4.2.4). Catalysed by thymidine phosphorylase: TYMP.
- dTDP => dTMP. dTDP + H2O <=> dTMP + Orthophosphate (R02092, EC 3.6.1.5). Catalysed by apyrase: 101944035, 101946123, ENTPD8, ENTPD1, ENTPD3.
- dTTP => dTDP. dTTP + H2O <=> dTDP + Orthophosphate (R02095, EC 3.6.1.5). Catalysed by apyrase: 101944035, 101946123, ENTPD8, ENTPD1, ENTPD3.
- dTTP => dTMP. dTTP + H2O <=> dTMP + Diphosphate (R11323, EC 3.6.1.9, 3.6.1.-). Catalysed by ectonucleotide pyrophosphatase/phosphodiesterase family member 1/3: ENPP1 (101931046), ENPP3 (101953836); putative bifunctional nucleoside triphosphate pyrophosphatase / methyltransferase: ASMTL (101937587).
- UTP => UDP. UTP + H2O <=> UDP + Orthophosphate (R00159, EC 3.6.1.5). Catalysed by apyrase: 101944035, 101946123, ENTPD8, ENTPD1, ENTPD3.
- UTP => UMP. UTP + H2O <=> UMP + Diphosphate (R00662, EC 3.6.1.9, 3.6.1.-). Catalysed by ectonucleotide pyrophosphatase/phosphodiesterase family member 1/3: ENPP1, ENPP3; putative bifunctional nucleoside triphosphate pyrophosphatase / methyltransferase: ASMTL.
- CTP => CMP. CTP + H2O <=> CMP + Diphosphate (R00515, EC 3.6.1.9, 3.6.1.-). Catalysed by ectonucleotide pyrophosphatase/phosphodiesterase family member 1/3: ENPP1, ENPP3; putative bifunctional nucleoside triphosphate pyrophosphatase / methyltransferase: ASMTL.
- Cytidine => CMP. ATP + Cytidine <=> ADP + CMP (R00513, EC 2.7.1.48). Catalysed by uridine kinase: UCK1, UCK2, 101939164, UCKL1.
- CMP => Cytidine. CMP + H2O <=> Cytidine + Orthophosphate (R00511, EC 3.1.3.5, 3.1.3.91). Catalysed by 5'-nucleotidase: NT5M, 101931885, NT5C, NT5C2, NT5C1B, NT5C1A, NT5DC4, 101953472; 5'-nucleotidase: NT5E; 7-methylguanosine nucleotidase: NT5C3A (101931695), NT5C3B (101942373).
- Cytidine => CMP. UTP + Cytidine <=> UDP + CMP (R00516). Catalysed by uridine kinase: UCK1, UCK2, 101939164, UCKL1.
- CMP <=> CDP. ATP + CMP <=> ADP + CDP (R00512, EC 2.7.4.14). Catalysed by UMP-CMP kinase: CMPK1; UMP-CMP kinase 2, mitochondrial: CMPK2.
- CDP => CMP. CDP + H2O <=> CMP + Orthophosphate (R00514, EC 3.6.1.5). Catalysed by apyrase: 101944035, 101946123, ENTPD8, ENTPD1, ENTPD3.
- dCTP => dCMP. dCTP + H2O <=> dCMP + Diphosphate (R01668, EC 3.6.1.12). Catalysed by dCTP diphosphatase: DCTPP1 (103306816).
- dCMP => dUMP. dCMP + H2O <=> dUMP + Ammonia (R01663, EC 3.5.4.12). Catalysed by dCMP deaminase: DCTD (101939861).
- dCMP => Deoxycytidine. dCMP + H2O <=> Deoxycytidine + Orthophosphate (R01664, EC 3.1.3.5, 3.1.3.89). Catalysed by 5'-nucleotidase: NT5M, 101931885, NT5C, NT5C2, NT5C1B, NT5C1A, NT5DC4, 101953472; 5'-deoxynucleotidase: HDDC2; 5'-nucleotidase: NT5E.
- Deoxycytidine => dCMP. ATP + Deoxycytidine <=> ADP + dCMP (R01666, EC 2.7.1.74). Catalysed by deoxycitidine/deoxyadenosine/deoxyguanosine kinase: DCK (101948329).
- dCMP <=> dCDP. ATP + dCMP <=> ADP + dCDP (R01665, EC 2.7.4.14). Catalysed by UMP-CMP kinase: CMPK1; UMP-CMP kinase 2, mitochondrial: CMPK2.
- 2'-Deoxy-5-hydroxymethylcytidine-5'-diphosphate => 2'-Deoxy-5-hydroxymethylcytidine-5'-triphosphate. 2'-Deoxy-5-hydroxymethylcytidine-5'-diphosphate + ATP <=> 2'-Deoxy-5-hydroxymethylcytidine-5'-triphosphate + ADP (R00139, EC 2.7.4.6). Catalysed by nucleoside-diphosphate kinase: NME7, NME6, NME3, 101950541, NME1, NME4.
- Deoxycytidine => Deoxyuridine. Deoxycytidine + H2O <=> Deoxyuridine + Ammonia (R02485, EC 3.5.4.5). Catalysed by cytidine deaminase: CDA (101942631).
- Cytidine => CMP. GTP + Cytidine <=> GDP + CMP (R00517, EC 2.7.1.48). Catalysed by uridine kinase: UCK1, UCK2, 101939164, UCKL1.
- Cytidine => CMP. dATP + Cytidine <=> dADP + CMP (R01548). Catalysed by uridine kinase: UCK1, UCK2, 101939164, UCKL1.
- Cytidine => Uridine. Cytidine + H2O <=> Uridine + Ammonia (R01878, EC 3.5.4.5). Catalysed by cytidine deaminase: CDA.
- Cytidine => CMP. dGTP + Cytidine <=> dGDP + CMP (R02091). Catalysed by uridine kinase: UCK1, UCK2, 101939164, UCKL1.
- Cytidine => CMP. dCTP + Cytidine <=> dCDP + CMP (R02371). Catalysed by uridine kinase: UCK1, UCK2, 101939164, UCKL1.
- Cytidine => CMP. dUTP + Cytidine <=> dUDP + CMP (R02372). Catalysed by uridine kinase: UCK1, UCK2, 101939164, UCKL1.
- CTP => CDP. CTP + H2O <=> CDP + Orthophosphate (R00569, EC 3.6.1.5). Catalysed by apyrase: 101944035, 101946123, ENTPD8, ENTPD1, ENTPD3.
- P1,P4-Bis(5'-uridyl) tetraphosphate => UTP. P1,P4-Bis(5'-uridyl) tetraphosphate + H2O <=> UTP + UMP (R00969, EC 3.6.1.17). Catalysed by bis(5'-nucleosidyl)-tetraphosphatase: NUDT2 (101952762).
- Pseudouridine => Pseudouridine 5'-phosphate. ATP + Pseudouridine <=> ADP + Pseudouridine 5'-phosphate (R03315, EC 2.7.1.83). Catalysed by pseudouridylate synthase / pseudouridine kinase: 101947688.

Modules complete in this genome:
- Pyrimidine degradation, uracil => beta-alanine, thymine => 3-aminoisobutanoate (M00046)
- Pyrimidine ribonucleotide biosynthesis, UMP => UDP/UTP,CDP/CTP (M00052)
- Deoxyribonucleotide biosynthesis, ADP/GDP/CDP/UDP => dATP/dGTP/dCTP/dUTP (M00053)
- Pyrimidine deoxyribonucleotide biosynthesis, UDP => dTTP (M00938)
